AMP biosynthesis via de novo pathway in Trichoderma longibrachiatum ATCC 18648

Class: Purine metabolism. Proteins placed by automatic annotation (unreviewed entries).

Sub-pathway: AMP from IMP
Step 1 of 2: adenylosuccinate synthase (EC 6.3.4.4). Genes: M440DRAFT_1396891 (A0A2T4CJH9)
  IMP + L-aspartate + GTP = N(6)-(1,2-dicarboxyethyl)-AMP + GDP + phosphate + 2 H(+) [RHEA:15753]
Step 2 of 2: adenylosuccinate lyase (EC 4.3.2.2). Genes: M440DRAFT_1431729 (A0A2T4C0V8)
  N(6)-(1,2-dicarboxyethyl)-AMP = fumarate + AMP [RHEA:16853]
  (2S)-2-[5-amino-1-(5-phospho-beta-D-ribosyl)imidazole-4-carboxamido]succinate = 5-amino-1-(5-phospho-beta-D-ribosyl)imidazole-4-carboxamide + fumarate [RHEA:23920]
